Glycolysis/gluconeogenesis in Proteus mirabilis AOUC 001
Subsystem of AGORA2 Proteus mirabilis AOUC 001, a genome-scale metabolic model of Proteus mirabilis AOUC 001, version 2.01. It holds 27 reactions and 30 genes.
Reactions are grouped by the subsystem they have in other AGORA2 strains.

1. alcohol dehydrogenase (ethanol) (ALCD2x), EC 1.1.1.1, 1.1.1.71
   Ethanol + NAD+ ⇌ Acetaldehyde + H+ + NADH  (cytoplasm)
   Genes: Proteus_mirabilis_AOUC_001__.RAST.CDS.1655 or Proteus_mirabilis_AOUC_001__.RAST.CDS.2585
   Rhea 25293; KEGG R00754; MetaNetX MNXR95725

2. Aldehyde Dehydrogenase (Acetaldehyde, NAD) (ALDD2x), EC 1.2.1.3, 1.2.1.5
   Acetaldehyde + H2O + NAD+ → Acetate + 2 H+ + NADH  (cytoplasm)
   Genes: Proteus_mirabilis_AOUC_001__.RAST.CDS.40 or Proteus_mirabilis_AOUC_001__.RAST.CDS.856
   Rhea 25297; KEGG R00710; MetaNetX MNXR95749

3. Acetyl Coenzyme A Synthetase (ACS), EC 6.2.1.1
   Acetate + ATP + CoA → Acetyl-CoA + AMP + Diphosphate  (cytoplasm)
   Genes: Proteus_mirabilis_AOUC_001__.RAST.CDS.4010
   Rhea 23179; KEGG R00235; MetaNetX MNXR95413

4. pyruvate dehydrogenase (dihydrolipoamide) reversible (PDHbr), EC 2.3.1.12
   S-Acetyldihydrolipoamide + CoA ⇌ Acetyl-CoA + dihydrolipoamide  (cytoplasm)
   Genes: Proteus_mirabilis_AOUC_001__.RAST.CDS.920
   MetaNetX MNXR55828

5. pyruvate dehydrogenase (dihydrolipoamide dehydrogenase) (PDHc), EC 1.8.1.4
   dihydrolipoamide + NAD+ → H+ + lipoamide + NADH  (cytoplasm)
   Genes: Proteus_mirabilis_AOUC_001__.RAST.CDS.921
   MetaNetX MNXR55548

6. Thiamin diphosphate carboxylase (THMPPC)
   Acetaldehyde + Thiamine diphosphate ⇌ Hydroxy ethyl Thiamin diphosphate  (cytoplasm)
   Genes: Proteus_mirabilis_AOUC_001__.RAST.CDS.2286 or Proteus_mirabilis_AOUC_001__.RAST.CDS.3127
   MetaNetX MNXR73687

7. aldehyde dehydrogenase D glyceraldehyde NAD (ALDD8x)
   D-Glyceraldehyde + H2O + NAD+ → D-glycerate + 2 H+ + NADH  (cytoplasm)
   Genes: Proteus_mirabilis_AOUC_001__.RAST.CDS.40 or Proteus_mirabilis_AOUC_001__.RAST.CDS.856

8. Enolase (ENO), EC 4.2.1.11
   D-Glycerate 2-phosphate ⇌ H2O + Phosphoenolpyruvate  (cytoplasm)
   Genes: Proteus_mirabilis_AOUC_001__.RAST.CDS.3129
   Rhea 10167; KEGG R00658; MetaNetX MNXR97932

9. Pyruvate Kinase (PYK), EC 2.7.1.40
   ADP + H+ + Phosphoenolpyruvate → ATP + Pyruvate  (cytoplasm)
   Genes: Proteus_mirabilis_AOUC_001__.RAST.CDS.2014 or Proteus_mirabilis_AOUC_001__.RAST.CDS.1739 or Proteus_mirabilis_AOUC_001__.RAST.CDS.543
   Rhea 18160; KEGG R00200; MetaNetX MNXR103371

10. phosphoenolpyruvate synthase (PPS), EC 2.7.9.2
   ATP + H2O + Pyruvate → AMP + 2 H+ + Phosphoenolpyruvate + phosphate  (cytoplasm)
   Genes: Proteus_mirabilis_AOUC_001__.RAST.CDS.1722
   MetaNetX MNXR4414

11. fructose-1-phosphate kinase (FRUK), EC 2.7.1.56
   ATP + D-Fructose 1-phosphate → ADP + D-Fructose 1,6-bisphosphate + H+  (cytoplasm)
   Genes: unknown gene and Proteus_mirabilis_AOUC_001__.RAST.CDS.808
   MetaNetX MNXR2301

12. Fructose-Bisphosphate Aldolase (FBA), EC 4.1.2.13
   D-Fructose 1,6-bisphosphate ⇌ Dihydroxyacetone phosphate + Glyceraldehyde 3-phosphate  (cytoplasm)
   Genes: Proteus_mirabilis_AOUC_001__.RAST.CDS.3107 or Proteus_mirabilis_AOUC_001__.RAST.CDS.1544
   Rhea 14732; KEGG R01068; MetaNetX MNXR99459

13. Triose-Phosphate Isomerase (TPI), EC 5.3.1.1
   Dihydroxyacetone phosphate ⇌ Glyceraldehyde 3-phosphate  (cytoplasm)
   Genes: Proteus_mirabilis_AOUC_001__.RAST.CDS.3829
   KEGG R01015; MetaNetX MNXR104918

14. Glyceraldehyde-3-Phosphate Dehydrogenase (GAPD), EC 1.2.1.12, 1.2.1.59
   Glyceraldehyde 3-phosphate + NAD+ + phosphate ⇌ 3-Phospho-D-glyceroyl phosphate + H+ + NADH  (cytoplasm)
   Genes: Proteus_mirabilis_AOUC_001__.RAST.CDS.1636
   Rhea 10303; KEGG R01061; MetaNetX MNXR100040

15. Acylphosphatase (ACYP), EC 3.6.1.7
   3-Phospho-D-glyceroyl phosphate + H2O → 3-Phospho-D-glycerate + H+ + phosphate  (cytoplasm)
   Genes: Proteus_mirabilis_AOUC_001__.RAST.CDS.2426
   KEGG R01515; MetaNetX MNXR95410

16. Phosphoglycerate Kinase (PGK), EC 2.7.2.3
   3-Phospho-D-glycerate + ATP ⇌ 3-Phospho-D-glyceroyl phosphate + ADP  (cytoplasm)
   Genes: Proteus_mirabilis_AOUC_001__.RAST.CDS.3108
   Rhea 14804; KEGG R01512; MetaNetX MNXR102538

17. Phosphoglycerate Mutase (PGM), EC 5.4.2.1, 5.4.2.11, 5.4.2.12
   D-Glycerate 2-phosphate ⇌ 3-Phospho-D-glycerate  (cytoplasm)
   Genes: Proteus_mirabilis_AOUC_001__.RAST.CDS.3341 or Proteus_mirabilis_AOUC_001__.RAST.CDS.2660
   Rhea 15904; KEGG R01518; MetaNetX MNXR102547

18. Fructose-Bisphosphatase (FBP), EC 3.1.3.11
   D-Fructose 1,6-bisphosphate + H2O → D-Fructose 6-phosphate + phosphate  (cytoplasm)
   Genes: Proteus_mirabilis_AOUC_001__.RAST.CDS.1614 or Proteus_mirabilis_AOUC_001__.RAST.CDS.3636
   MetaNetX MNXR99465

19. beta-D-Glucose 6-phosphate ketol-isomerase (G6PI3), EC 5.3.1.9
   beta-D-glucose 6-phosphate ⇌ D-Fructose 6-phosphate  (cytoplasm)
   Genes: Proteus_mirabilis_AOUC_001__.RAST.CDS.347
   MetaNetX MNXR82946

20. Phosphofructokinase (PFK), EC 2.7.1.11
   ATP + D-Fructose 6-phosphate → ADP + D-Fructose 1,6-bisphosphate + H+  (cytoplasm)
   Genes: Proteus_mirabilis_AOUC_001__.RAST.CDS.3831
   MetaNetX MNXR102507

21. Glucose-6-Phosphate Isomerase (PGI), EC 5.3.1.9
   D-Glucose 6-phosphate ⇌ D-Fructose 6-phosphate  (cytoplasm)
   Genes: Proteus_mirabilis_AOUC_001__.RAST.CDS.347
   MetaNetX MNXR102535

22. aldose 1-epimerase (glucose), reversible (GALM1r), EC 5.1.3.3
   beta D-glucose ⇌ D-glucose  (cytoplasm)
   Genes: Proteus_mirabilis_AOUC_001__.RAST.CDS.1021
   MetaNetX MNXR93728

23. Hexokinase (D-Glucose:ATP) (HEX1), EC 2.7.1.1, 2.7.1.2
   ATP + D-glucose → ADP + D-Glucose 6-phosphate + H+  (cytoplasm)
   Rhea 17828; KEGG R00299; MetaNetX MNXR100612

24. alpha-D-Glucose 6-phosphate ketol-isomerase (G6PI), EC 5.3.1.9
   D-Glucose 6-phosphate ⇌ beta-D-glucose 6-phosphate  (cytoplasm)
   Genes: Proteus_mirabilis_AOUC_001__.RAST.CDS.347
   MetaNetX MNXR69084

25. phosphoglucomutase (PGMT2), EC 5.4.2.2
   beta D-Glucose 1-phosphate ⇌ beta-D-glucose 6-phosphate  (cytoplasm)
   Genes: Proteus_mirabilis_AOUC_001__.RAST.CDS.3062
   MetaNetX MNXR6562

26. Phosphoglucomutase (PGMT), EC 5.4.2.2, 5.4.2.5, 5.4.2.8
   D-Glucose 1-phosphate ⇌ D-Glucose 6-phosphate  (cytoplasm)
   Genes: Proteus_mirabilis_AOUC_001__.RAST.CDS.2702
   KEGG R08639; MetaNetX MNXR102548

27. Phosphofructokinase (PFK_2), EC 2.7.1.11
   ATP + D-Tagatose 6-phosphate → ADP + H+ + D-Tagatose 1,6-biphosphate  (cytoplasm)
   Genes: (unknown gene and Proteus_mirabilis_AOUC_001__.RAST.CDS.808) or Proteus_mirabilis_AOUC_001__.RAST.CDS.3831
   MetaNetX MNXR4173